Glyoxylate and dicarboxylate metabolism in Selaginella moellendorffii
Subsystem of Path2Models BMID000000141431, a genome-scale metabolic model of Selaginella moellendorffii. It holds 25 reactions and 69 genes.
The model assigns no subsystems; reactions are grouped by the KEGG pathway of their KEGG reaction, so a group may be only a fragment of its pathway. Arrows are two-way because the pipeline did not curate directions.

1. isocitrate hydro-lyase (cis-aconitate-forming), EC 4.2.1.3
   H2O + cis-aconitate(3-) ⇌ isocitrate(3-)  (intracellular)
   Genes: LOC9633757 or LOC9632932
   KEGG R01900

2. isocitrate glyoxylate-lyase (succinate-forming), EC 4.1.3.1
   isocitrate(3-) ⇌ succinate(2-) + glyoxylate  (intracellular)
   Genes: LOC9647027
   KEGG R00479

3. L-Serine:glyoxylate aminotransferase, EC 2.6.1.45
   L-serine + glyoxylate ⇌ glycine + 3-hydroxypyruvate  (intracellular)
   Genes: LOC9633513 or LOC9643820 or LOC9631542 or LOC9655573 or LOC9637480 or LOC9644424 or LOC9652811 or LOC9630969 or LOC9660909
   KEGG R00588

4. 5,10-Methylenetetrahydrofolate:glycine hydroxymethyltransferase, EC 2.1.2.1
   (6R)-5,10-methylenetetrahydrofolate + H2O + glycine ⇌ L-serine + (6S)-5,6,7,8-tetrahydrofolate  (intracellular)
   Genes: LOC9655573 or LOC9637480 or LOC9644424 or LOC9652811 or LOC9630969 or LOC9660909 or LOC9645187 or LOC9629012
   KEGG R00945

5. 10-Formyltetrahydrofolate amidohydrolase, EC 3.5.1.10
   H2O + 10-formyltetrahydrofolate(2-) ⇌ H(+) + formate + (6S)-5,6,7,8-tetrahydrofolate  (intracellular)
   Genes: LOC9649506 or LOC9637935
   KEGG R00944

6. Formamide amidohydrolase, EC 3.5.1.49
   formamide + H2O ⇌ NH4(+) + formate  (intracellular)
   Genes: SELMODRAFT_174562 or LOC9628897
   KEGG R00524

7. Formate:NAD+ oxidoreductase, EC 1.2.1.2
   formate + NAD(+) ⇌ NADH(2-) + CO(2)  (intracellular)
   Genes: LOC9649489 or LOC9646243
   KEGG R00519

8. glycine synthase, EC 1.4.4.2, 1.8.1.4, 2.1.2.10
   glycine + (6S)-5,6,7,8-tetrahydrofolate + NAD(+) ⇌ NADH(2-) + CO(2) + NH4(+) + (6R)-5,10-methylenetetrahydrofolate  (intracellular)
   Genes: LOC9657616 or LOC9650489 or LOC9645187 or LOC9629012
   KEGG R01221

9. (S)-malate:NAD+ oxidoreductase, EC 1.1.1.299, 1.1.1.37, 1.1.1.38
   H(+) + NADH(2-) + oxaloacetate ⇌ NAD(+) + (S)-malate  (intracellular)
   Genes: LOC9662757 or LOC9635449 or LOC9639544 or LOC9636634 or LOC9632935 or LOC9650965
   KEGG R00342

10. acetyl-CoA:glyoxylate C-acetyltransferase (thioester-hydrolysing, carboxymethyl-forming), EC 2.3.3.9, 4.1.3.2
   H2O + acetyl-CoA(4-) + glyoxylate ⇌ H(+) + CoA + (S)-malate  (intracellular)
   Genes: LOC9635754 or LOC9662990
   KEGG R00472

11. D-Glycerate:NAD+ 2-oxidoreductase, EC 1.1.1.26, 1.1.1.29, 1.1.1.79, 1.1.1.81
   H(+) + NADH(2-) + 3-hydroxypyruvate ⇌ D-glycerate + NAD(+)  (intracellular)
   Genes: LOC9658929 or LOC9644943
   KEGG R01388

12. ATP:(R)-glycerate 3-phosphotransferase, EC 2.7.1.31
   H(+) + 3-phospho-D-glycerate + ADP ⇌ D-glycerate + ATP  (intracellular)
   Genes: LOC9644261 or LOC9636952
   KEGG R01514

13. D-Glycerate:NADP+ 2-oxidoreductase, EC 1.1.1.79, 1.1.1.81, 1.1.1.92
   H(+) + 3-hydroxypyruvate + NADPH ⇌ D-glycerate + NADP(+)  (intracellular)
   Genes: LOC9658929 or LOC9644943
   KEGG R01392

14. glycolate:NADP+ oxidoreductase, EC 1.1.1.26, 1.1.1.79
   H(+) + NADPH + glyoxylate ⇌ glycolate + NADP(+)  (intracellular)
   Genes: LOC9642696 or LOC9659468
   KEGG R00465

15. Glycolate:oxygen 2-oxidoreductase, EC 1.1.3.-, 1.1.3.15
   hydrogen peroxide + glyoxylate ⇌ glycolate + dioxygen  (intracellular)
   Genes: LOC9642696 or LOC9659468
   KEGG R00475

16. 2-Phosphoglycolate phosphohydrolase, EC 3.1.3.18
   H2O + 2-phosphonatoglycolate(3-) ⇌ glycolate + phosphate  (intracellular)
   Genes: LOC9651358 or LOC9639046
   KEGG R01334

17. Glycolate:NAD+ oxidoreductase, EC 1.1.1.26, 1.1.1.29, 1.1.1.79
   H(+) + NADH(2-) + glyoxylate ⇌ glycolate + NAD(+)  (intracellular)
   Genes: LOC9642696 or LOC9659468
   KEGG R00717

18. D-Ribulose 1,5-bisphosphate oxygenase, EC 4.1.1.-, 4.1.1.39
   2 H(+) + 3-phospho-D-glycerate + 2-phosphonatoglycolate(3-) ⇌ D-ribulose 1,5-bisphosphate(4-) + dioxygen  (intracellular)
   Genes: LOC9661913 or LOC9632372 or LOC9659974 or rbcL or LOC9654293 or LOC9635669 or LOC9657918 or SELMODRAFT_441340
   KEGG R03140

19. hydrogen-peroxide:hydrogen-peroxide oxidoreductase, EC 1.11.1.21, 1.11.1.6
   2 H2O + dioxygen ⇌ 2 hydrogen peroxide  (intracellular)
   Genes: LOC9637822 or LOC9639196 or LOC9629109 or LOC9658828 or LOC9648033
   KEGG R00009

20. L-Glutamate:ammonia ligase (ADP-forming), EC 6.3.1.2
   H(+) + L-glutamine zwitterion + ADP + phosphate ⇌ NH4(+) + ATP + L-glutamate  (intracellular)
   Genes: LOC9639391 or LOC9636392 or LOC9650205 or LOC9654096
   KEGG R00253

21. Glycine:2-oxoglutarate aminotransferase, EC 2.6.1.4, 2.6.1.44
   2-oxoglutarate + glycine ⇌ glyoxylate + L-glutamate  (intracellular)
   Genes: LOC9631419 or LOC9645831 or LOC9660498 or LOC9633513 or LOC9643820 or LOC9659863 or LOC9631542
   KEGG R00372

22. L-glutamate:ferredoxin oxidoreductase (transaminating), EC 1.4.7.1
   2 H(+) + 2 reduced ferredoxin + 2-oxoglutarate + L-glutamine zwitterion ⇌ 2 oxidized ferredoxin + 2 L-glutamate  (intracellular)
   Genes: LOC9662098 or LOC9660535
   KEGG R00021

23. citrate hydro-lyase (cis-aconitate-forming), EC 4.2.1.3, 4.2.1.4
   H2O + cis-aconitate(3-) ⇌ citrate  (intracellular)
   Genes: LOC9633757 or LOC9632932
   KEGG R01325

24. acetyl-CoA:oxaloacetate C-acetyltransferase (thioester-hydrolysing), EC 2.3.3.1, 2.3.3.3, 4.1.3.7
   H2O + acetyl-CoA(4-) + oxaloacetate ⇌ H(+) + CoA + citrate  (intracellular)
   Genes: LOC9657048 or LOC9655821 or LOC9641835 or LOC9630145 or LOC9633346 or LOC9634317 or LOC9654057
   KEGG R00351

25. Acetyl-CoA:acetyl-CoA C-acetyltransferase, EC 2.3.1.16, 2.3.1.9
   CoA + acetoacetyl-CoA(4-) ⇌ 2 acetyl-CoA(4-)  (intracellular)
   Genes: LOC9651237
   KEGG R00238

Genes: LOC9633757, LOC9632932, LOC9657048, LOC9655821, LOC9641835, LOC9630145, LOC9633346, LOC9634317, LOC9654057, LOC9662757, LOC9635449, LOC9639544, LOC9636634, LOC9632935, LOC9650965, LOC9651237, LOC9639391, LOC9636392, LOC9650205, LOC9654096, LOC9644261, LOC9636952, LOC9633513, LOC9643820, LOC9631542, LOC9655573, LOC9637480, LOC9644424, LOC9652811, LOC9630969, LOC9660909, LOC9658929, LOC9644943, LOC9645187, LOC9629012, LOC9631419, LOC9645831, LOC9660498, LOC9659863, LOC9635754, LOC9662990, LOC9647027, SELMODRAFT_174562, LOC9628897, LOC9649506, LOC9637935, LOC9642696, LOC9659468, LOC9649489, LOC9646243, LOC9661913, LOC9632372, LOC9659974, rbcL, LOC9654293, LOC9635669, LOC9657918, SELMODRAFT_441340, LOC9651358, LOC9639046, LOC9657616, LOC9650489, LOC9637822, LOC9639196, LOC9629109, LOC9658828, LOC9648033, LOC9662098, LOC9660535